A KEGG organism pathway
Organism: Pleomorphomonas sp. SM30 (Prokaryotes > Bacteria > Alphaproteobacteria > Pleomorphomonas)
Derived from the reference map by orthology, which does not show that the pathway is active here.

[Reaction sequence 1]
Step 1: L-Aspartate => 4-Phospho-L-aspartate. ATP + L-Aspartate <=> ADP + 4-Phospho-L-aspartate (R00480, EC 2.7.2.4). Catalysed by aspartate kinase: lysC (OHA_1_03457).
Step 2: 4-Phospho-L-aspartate => L-Aspartate 4-semialdehyde. L-Aspartate 4-semialdehyde + Orthophosphate + NADP+ <=> 4-Phospho-L-aspartate + NADPH + H+ (R02291, EC 1.2.1.11). Catalysed by aspartate-semialdehyde dehydrogenase: asd2 (OHA_1_03807).
Step 3: L-Aspartate 4-semialdehyde <=> L-Homoserine. L-Homoserine + NAD+ <=> L-Aspartate 4-semialdehyde + NADH + H+ (R01773, EC 1.1.1.3). Catalysed by homoserine dehydrogenase: hom (OHA_1_00832). Alternatively: L-Homoserine + NADP+ <=> L-Aspartate 4-semialdehyde + NADPH + H+ (R01775, EC 1.1.1.3). Catalysed by homoserine dehydrogenase: hom.
Step 4: L-Homoserine => O-Phospho-L-homoserine. ATP + L-Homoserine <=> ADP + O-Phospho-L-homoserine (R01771, EC 2.7.1.39). Catalysed by homoserine kinase type II: thrB (OHA_1_01822).
Step 5: O-Phospho-L-homoserine => L-Threonine. O-Phospho-L-homoserine + H2O <=> L-Threonine + Orthophosphate (R01466, EC 4.2.3.1). Catalysed by threonine synthase: thrC (OHA_1_01829).

[Reaction sequence 2]
Step 1: Betaine => N,N-Dimethylglycine. Betaine + NADH + H+ + Oxygen <=> N,N-Dimethylglycine + NAD+ + Formaldehyde + H2O (R13016, EC 1.14.13.251). Catalysed by glycine betaine monooxygenase A: antA (OHA_1_03819), andAc (OHA_1_00551); glycine betaine monooxygenase B: hmp (OHA_1_03820), hmp (OHA_1_00550).
Step 2: N,N-Dimethylglycine => Sarcosine. N,N-Dimethylglycine + Tetrahydrofolate + Oxygen <=> Sarcosine + 5,10-Methylenetetrahydrofolate + Hydrogen peroxide (R01564, EC 1.5.3.10). Catalysed by dimethylglycine oxidase: mlr_2 (OHA_1_00894).
Step 3: Sarcosine => Glycine. Sarcosine + H2O + Oxygen <=> Glycine + Formaldehyde + Hydrogen peroxide (R00610, EC 1.5.3.1). Catalysed by sarcosine oxidase, subunit alpha: gcvT_4 (OHA_1_03816); sarcosine oxidase, subunit beta: soxB_2 (OHA_1_03814); sarcosine oxidase, subunit delta: OHA_1_03815; sarcosine oxidase, subunit gamma: OHA_1_03817. Alternatively: Sarcosine + Tetrahydrofolate + Oxygen <=> Glycine + 5,10-Methylenetetrahydrofolate + Hydrogen peroxide (R12967, EC 1.5.3.24). Catalysed by sarcosine oxidase, subunit alpha: gcvT_4; sarcosine oxidase, subunit beta: soxB_2; sarcosine oxidase, subunit delta: OHA_1_03815; sarcosine oxidase, subunit gamma: OHA_1_03817.
Step 4: Glycine <=> L-Serine. 5,10-Methylenetetrahydrofolate + Glycine + H2O <=> Tetrahydrofolate + L-Serine (R00945, EC 2.1.2.1). Catalysed by glycine hydroxymethyltransferase: glyA (OHA_1_00522).
Step 5: L-Serine => Pyruvate. L-Serine <=> Pyruvate + Ammonia (R00220, EC 4.3.1.17, 4.3.1.19). Catalysed by L-serine dehydratase: sdaA (OHA_1_00815); threonine dehydratase: tdcB_1 (OHA_1_00296), tdcB_2 (OHA_1_04373), fabG (OHA_1_00068).

[Reaction sequence 3]
Step 1: 3-Phospho-D-glycerate <=> 3-Phosphonooxypyruvate. 3-Phospho-D-glycerate + NAD+ <=> 3-Phosphonooxypyruvate + NADH + H+ (R01513, EC 1.1.1.95). Catalysed by D-3-phosphoglycerate dehydrogenase / 2-oxoglutarate reductase: hprA (OHA_1_03722).
Step 2: 3-Phosphonooxypyruvate <=> O-Phospho-L-serine. O-Phospho-L-serine + 2-Oxoglutarate <=> 3-Phosphonooxypyruvate + L-Glutamate (R04173, EC 2.6.1.52). Catalysed by phosphoserine aminotransferase: serC (OHA_1_03720).
Step 3: O-Phospho-L-serine => L-Serine. O-Phospho-L-serine + H2O <=> L-Serine + Orthophosphate (R00582, EC 3.1.3.3). Catalysed by phosphoserine phosphatase: serB (OHA_1_04210).

[Reaction sequence 4]
Step 1: Choline => Betaine aldehyde. Choline + Acceptor <=> Betaine aldehyde + Reduced acceptor (R01025, EC 1.1.99.1). Catalysed by choline dehydrogenase: betA (OHA_1_02274).
Step 2: Betaine aldehyde => Betaine. Betaine aldehyde + NAD+ + H2O <=> Betaine + NADH + 2 H+ (R02565, EC 1.2.1.8). Catalysed by betaine-aldehyde dehydrogenase: betB (OHA_1_02269). Alternatively: Betaine aldehyde + NADP+ + H2O <=> Betaine + NADPH + 2 H+ (R02566, EC 1.2.1.8). Catalysed by betaine-aldehyde dehydrogenase: betB.

[Reaction sequence 5]
Step 1: Glycine + Lipoylprotein <=> [Protein]-S8-aminomethyldihydrolipoyllysine + CO2 (R03425, EC 1.4.4.2). Catalysed by glycine cleavage system P protein (glycine dehydrogenase) subunit 1: gcvPA (OHA_1_01816); glycine cleavage system P protein (glycine dehydrogenase) subunit 2: gcvPB (OHA_1_01815).
Step 2: [Protein]-S8-aminomethyldihydrolipoyllysine + Tetrahydrofolate <=> Dihydrolipoylprotein + 5,10-Methylenetetrahydrofolate + Ammonia (R04125, EC 2.1.2.10). Catalysed by glycine cleavage system T protein (aminomethyltransferase): gcvT_2 (OHA_1_01818).
Step 3: Dihydrolipoylprotein => Lipoylprotein. Dihydrolipoylprotein + NAD+ <=> Lipoylprotein + NADH + H+ (R03815, EC 1.8.1.4). Catalysed by dihydrolipoyl dehydrogenase: lpd3 (OHA_1_03219), lpd (OHA_1_00760).
Step 4: From the substrate of step 2: Glycine + Tetrahydrofolate => Ammonia + 5,10-Methylenetetrahydrofolate. Glycine + Tetrahydrofolate + NAD+ <=> 5,10-Methylenetetrahydrofolate + Ammonia + CO2 + NADH + H+ (R01221, EC 1.4.1.27). Catalysed by glycine cleavage system P protein (glycine dehydrogenase) subunit 1: gcvPA; glycine cleavage system P protein (glycine dehydrogenase) subunit 2: gcvPB; dihydrolipoyl dehydrogenase: lpd3, lpd; glycine cleavage system T protein (aminomethyltransferase): gcvT_2; glycine cleavage system H protein: gcvH (OHA_1_01817).

[Further reactions]
* L-Threonine <=> Glycine. L-Threonine <=> Glycine + Acetaldehyde (R00751, EC 4.1.2.48). Catalysed by threonine aldolase: ltaE (OHA_1_03516).
* Glycine <=> Glyoxylate. Glycine + 2-Oxoglutarate <=> Glyoxylate + L-Glutamate (R00372, EC 2.6.1.44). Catalysed by alanine-glyoxylate transaminase / serine-glyoxylate transaminase / serine-pyruvate transaminase: sga (OHA_1_00682).
* Glycine => 5-Aminolevulinate. Succinyl-CoA + Glycine <=> 5-Aminolevulinate + CoA + CO2 (R00830, EC 2.3.1.37). Catalysed by 5-aminolevulinate synthase: hemA (OHA_1_03808).
* Glycine <=> L-Allothreonine. L-Allothreonine <=> Glycine + Acetaldehyde (R06171, EC 4.1.2.48). Catalysed by threonine aldolase: ltaE.
* L-Threonine => 2-Oxobutanoate. L-Threonine <=> 2-Oxobutanoate + Ammonia (R00996, EC 4.3.1.19). Catalysed by threonine dehydratase: tdcB_1, tdcB_2, fabG.
* L-Serine <=> Hydroxypyruvate. L-Serine + Pyruvate <=> Hydroxypyruvate + L-Alanine (R00585, EC 2.6.1.51). Catalysed by alanine-glyoxylate transaminase / serine-glyoxylate transaminase / serine-pyruvate transaminase: sga.
* L-Serine <=> Glycine. L-Serine + Glyoxylate <=> Hydroxypyruvate + Glycine (R00588, EC 2.6.1.45). Catalysed by alanine-glyoxylate transaminase / serine-glyoxylate transaminase / serine-pyruvate transaminase: sga.
* L-Serine => Phosphatidylserine. CDP-diacylglycerol + L-Serine <=> CMP + Phosphatidylserine (R01800, EC 2.7.8.8). Catalysed by CDP-diacylglycerol---serine O-phosphatidyltransferase: OHA_1_00162.
* L-Serine => L-Tryptophan. L-Serine + Indoleglycerol phosphate <=> L-Tryptophan + D-Glyceraldehyde 3-phosphate + H2O (R02722, EC 4.2.1.20). Catalysed by tryptophan synthase alpha chain: trpA (OHA_1_02951); tryptophan synthase beta chain: trpB (OHA_1_02949).
* D-Glycerate <=> Hydroxypyruvate. D-Glycerate + NAD+ <=> Hydroxypyruvate + NADH + H+ (R01388, EC 1.1.1.81). Catalysed by glyoxylate/hydroxypyruvate reductase: ghrA (OHA_1_02315).
* D-Glycerate <=> Hydroxypyruvate. D-Glycerate + NADP+ <=> Hydroxypyruvate + NADPH + H+ (R01392, EC 1.1.1.79, 1.1.1.81). Catalysed by glyoxylate/hydroxypyruvate reductase: ghrA.
* D-Glycerate => 2-Phospho-D-glycerate. D-Glycerate + ATP <=> 2-Phospho-D-glycerate + ADP (R08572, EC 2.7.1.165). Catalysed by glycerate 2-kinase: gck (OHA_1_04323).
* 2-Phospho-D-glycerate <=> 3-Phospho-D-glycerate (R01518, EC 5.4.2.11). Catalysed by 2,3-bisphosphoglycerate-dependent phosphoglycerate mutase: gpmA (OHA_1_03595).

Name of this pathway: Glycine, serine and threonine metabolism - Pleomorphomonas sp. SM30
KEGG pathway pleo00260
Class: Metabolism > Amino acid metabolism

[Modules complete in this genome]
* Serine biosynthesis, glycerate-3P => serine (M00020)
* Threonine biosynthesis, aspartate => homoserine => threonine (M00018)
* Betaine biosynthesis, choline => betaine (M00555)
* Glycine cleavage system (M00621)
* Betaine degradation, bacteria, betaine => pyruvate (M00975)
